Organism: Oryza sativa ssp. japonica
Source: MapMan bin assignment (PLAZA 5.0)

Genes assigned to this bin (1):
- LOC4341195 (spermine synthase)

MapMan bin: Polyamine metabolism > spermidine biosynthesis > spermine synthase
Identifier: 8.2.3
Parent bin: Polyamine metabolism > spermidine biosynthesis
